A KEGG organism pathway
Organism: Clostridium beijerinckii NCIMB 8052 (Prokaryotes > Bacteria > Clostridia > Clostridium)
Derived from the reference map by orthology, which does not show that the pathway is active here.

Genes:
- Cbei_1088: membrane bound O-acyl transferase, MBOAT family protein [K19294]
- Cbei_0247: serine O-acetyltransferase [K00640; EC 2.3.1.30]
- Cbei_0578: serine O-acetyltransferase [K00640; EC 2.3.1.30]

Name of this pathway: Exopolysaccharide biosynthesis - Clostridium beijerinckii NCIMB 8052
KEGG pathway cbe00543
Class: Metabolism > Glycan biosynthesis and metabolism
